# Sphingolipid metabolism - Sphingomonas daechungensis
KEGG pathway sdh00600
Organism: Sphingomonas daechungensis (Prokaryotes > Bacteria > Alphaproteobacteria > Sphingomonas)
Derived from the reference map by orthology, which does not show that the pathway is active here.
Only part of this genome's gene assignments is listed here.
Class: Metabolism > Lipid metabolism

## Reactions
* 3-Dehydrosphinganine => Oxidized ceramide. 3-Dehydrosphinganine + Acyl-CoA <=> Oxidized ceramide + CoA (R13552, EC 2.3.1.-). Catalysed by bacterial ceramide synthase: H9L15_15360.
